# Fatty acid biosynthesis - Hyalella azteca
KEGG pathway hazt00061
Organism: Hyalella azteca (Eukaryotes > Animals > other Arthropods > Crustaceans)
Genes are placed on KEGG's reference pathway by orthology. The organism may not use every step.
Class: Metabolism > Lipid metabolism

## Fatty acid biosynthesis, initiation (module M00082, partly present)
1) Acetyl-CoA <=> Malonyl-CoA. ATP + Acetyl-CoA + HCO3- <=> ADP + Orthophosphate + Malonyl-CoA (R00742, EC 6.4.1.2). Catalysed by acetyl-CoA carboxylase / biotin carboxylase 1: ACC (108672651).
2) Malonyl-CoA => Malonyl-[acyl-carrier protein]. Malonyl-CoA + Acyl-carrier protein <=> CoA + Malonyl-[acyl-carrier protein] (R01626, EC 2.3.1.39). Catalysed by [acyl-carrier-protein] S-malonyltransferase: 108666857, 108674590.
3) From the substrate of step 1: Acetyl-CoA => Acetyl-[acyl-carrier protein]. Reaction R01624. No gene is listed for this step.
4) Acetyl-[acyl-carrier protein] + Malonyl-[acyl-carrier protein] => Acetoacetyl-[acp]. Acetyl-[acyl-carrier protein] + Malonyl-[acyl-carrier protein] <=> Acetoacetyl-[acp] + CO2 + Acyl-carrier protein (R04355, EC 2.3.1.179). Catalysed by 3-oxoacyl-[acyl-carrier-protein] synthase II: 108681108.

## Further reactions
  But-2-enoyl-[acyl-carrier protein] <=> Butyryl-[acp]. Butyryl-[acp] + NADP+ <=> But-2-enoyl-[acyl-carrier protein] + NADPH + H+ (R04430, EC 1.3.1.-). Catalysed by mitochondrial enoyl-[acyl-carrier protein] reductase / trans-2-enoyl-CoA reductase: 108668091.
  Butyryl-[acp] + Malonyl-[acyl-carrier protein] => 3-Oxohexanoyl-[acp]. Butyryl-[acp] + Malonyl-[acyl-carrier protein] <=> 3-Oxohexanoyl-[acp] + CO2 + Acyl-carrier protein (R04952, EC 2.3.1.179). Catalysed by 3-oxoacyl-[acyl-carrier-protein] synthase II: 108681108.
  trans-Hex-2-enoyl-[acp] <=> Hexanoyl-[acp]. Hexanoyl-[acp] + NADP+ <=> trans-Hex-2-enoyl-[acp] + NADPH + H+ (R04956, EC 1.3.1.-). Catalysed by mitochondrial enoyl-[acyl-carrier protein] reductase / trans-2-enoyl-CoA reductase: 108668091.
  Hexanoyl-[acp] + Malonyl-[acyl-carrier protein] => 3-Oxooctanoyl-[acp]. Hexanoyl-[acp] + Malonyl-[acyl-carrier protein] <=> 3-Oxooctanoyl-[acp] + CO2 + Acyl-carrier protein (R04957, EC 2.3.1.179). Catalysed by 3-oxoacyl-[acyl-carrier-protein] synthase II: 108681108.
  trans-Oct-2-enoyl-[acp] <=> Octanoyl-[acp]. Octanoyl-[acp] + NADP+ <=> trans-Oct-2-enoyl-[acp] + NADPH + H+ (R04959, EC 1.3.1.-). Catalysed by mitochondrial enoyl-[acyl-carrier protein] reductase / trans-2-enoyl-CoA reductase: 108668091.
  Octanoyl-[acp] + Malonyl-[acyl-carrier protein] => 3-Oxodecanoyl-[acp]. Octanoyl-[acp] + Malonyl-[acyl-carrier protein] <=> 3-Oxodecanoyl-[acp] + CO2 + Acyl-carrier protein (R04960, EC 2.3.1.179). Catalysed by 3-oxoacyl-[acyl-carrier-protein] synthase II: 108681108.
  trans-Dec-2-enoyl-[acp] <=> Decanoyl-[acp]. Decanoyl-[acp] + NADP+ <=> trans-Dec-2-enoyl-[acp] + NADPH + H+ (R04962, EC 1.3.1.-). Catalysed by mitochondrial enoyl-[acyl-carrier protein] reductase / trans-2-enoyl-CoA reductase: 108668091.
  Decanoyl-[acp] + Malonyl-[acyl-carrier protein] => 3-Oxododecanoyl-[acp]. Decanoyl-[acp] + Malonyl-[acyl-carrier protein] <=> 3-Oxododecanoyl-[acp] + CO2 + Acyl-carrier protein (R04963, EC 2.3.1.179). Catalysed by 3-oxoacyl-[acyl-carrier-protein] synthase II: 108681108.
  trans-Dodec-2-enoyl-[acp] <=> Dodecanoyl-[acyl-carrier protein]. Dodecanoyl-[acyl-carrier protein] + NADP+ <=> trans-Dodec-2-enoyl-[acp] + NADPH + H+ (R04725, EC 1.3.1.-). Catalysed by mitochondrial enoyl-[acyl-carrier protein] reductase / trans-2-enoyl-CoA reductase: 108668091.
  Dodecanoyl-[acyl-carrier protein] + Malonyl-[acyl-carrier protein] => 3-Oxotetradecanoyl-[acp]. Dodecanoyl-[acyl-carrier protein] + Malonyl-[acyl-carrier protein] <=> 3-Oxotetradecanoyl-[acp] + CO2 + Acyl-carrier protein (R04726, EC 2.3.1.179). Catalysed by 3-oxoacyl-[acyl-carrier-protein] synthase II: 108681108.
  trans-Tetradec-2-enoyl-[acp] <=> Tetradecanoyl-[acp]. Tetradecanoyl-[acp] + NADP+ <=> trans-Tetradec-2-enoyl-[acp] + NADPH + H+ (R04967, EC 1.3.1.-). Catalysed by mitochondrial enoyl-[acyl-carrier protein] reductase / trans-2-enoyl-CoA reductase: 108668091.
  Tetradecanoyl-[acp] + Malonyl-[acyl-carrier protein] => 3-Oxohexadecanoyl-[acp]. Tetradecanoyl-[acp] + Malonyl-[acyl-carrier protein] <=> 3-Oxohexadecanoyl-[acp] + CO2 + Acyl-carrier protein (R04968, EC 2.3.1.179). Catalysed by 3-oxoacyl-[acyl-carrier-protein] synthase II: 108681108.
  trans-Hexadec-2-enoyl-[acp] <=> Hexadecanoyl-[acp]. Hexadecanoyl-[acp] + NADP+ <=> trans-Hexadec-2-enoyl-[acp] + NADPH + H+ (R04970, EC 1.3.1.-). Catalysed by mitochondrial enoyl-[acyl-carrier protein] reductase / trans-2-enoyl-CoA reductase: 108668091.
  Hexadecanoic acid => Palmitoyl-CoA. ATP + Hexadecanoic acid + CoA <=> AMP + Palmitoyl-CoA + Diphosphate (R01280, EC 6.2.1.3). Catalysed by long-chain-fatty-acid---CoA ligase: 108665697, 108669067, Acsl (108678126), 108681273, 108681276; long-chain-fatty-acid---CoA ligase: 108674846, 108675753, 108675755, 108675764.
  Acyl-[acyl-carrier protein] + Malonyl-[acyl-carrier protein] => 3-Oxoacyl-[acyl-carrier protein]. Acyl-[acyl-carrier protein] + Malonyl-[acyl-carrier protein] <=> 3-Oxoacyl-[acyl-carrier protein] + CO2 + Acyl-carrier protein (R02768, EC 2.3.1.179). Catalysed by 3-oxoacyl-[acyl-carrier-protein] synthase II: 108681108.
  trans-2,3-Dehydroacyl-[acyl-carrier protein] <=> Acyl-[acyl-carrier protein]. Acyl-[acyl-carrier protein] + NADP+ <=> trans-2,3-Dehydroacyl-[acyl-carrier protein] + NADPH + H+ (R01404, EC 1.3.1.-). Catalysed by mitochondrial enoyl-[acyl-carrier protein] reductase / trans-2-enoyl-CoA reductase: 108668091.
  Hexadecanoyl-[acp] + Malonyl-[acyl-carrier protein] => 3-Oxostearoyl-[acp]. Hexadecanoyl-[acp] + Malonyl-[acyl-carrier protein] <=> 3-Oxostearoyl-[acp] + Acyl-carrier protein + CO2 (R07762, EC 2.3.1.179). Catalysed by 3-oxoacyl-[acyl-carrier-protein] synthase II: 108681108.
  Long-chain fatty acid => Long-chain acyl-CoA. ATP + Long-chain fatty acid + CoA <=> AMP + Diphosphate + Long-chain acyl-CoA (R00390, EC 6.2.1.3). Catalysed by long-chain-fatty-acid---CoA ligase: 108665697, 108669067, Acsl, 108681273, 108681276; long-chain-fatty-acid---CoA ligase: 108674846, 108675753, 108675755, 108675764.
  Malonate => Malonyl-CoA. ATP + Malonate + CoA <=> AMP + Diphosphate + Malonyl-CoA (R12300, EC 6.2.1.76, 6.2.1.-). Catalysed by malonyl-CoA/methylmalonyl-CoA synthetase: Acsf3 (108679595).

## Other genes on the map
  ND-ACP (108673976): uncharacterized protein LOC108673976 isoform X1 [K03955]
  108678554: estradiol 17-beta-dehydrogenase 8 [K13370; EC 1.1.1.62, 1.1.1.239]

## Modules complete in this genome
  beta-Oxidation, acyl-CoA synthesis (M00086)
